Inositol phosphate metabolism - Neisseria mucosa FDAARGOS_260
KEGG pathway nsi00562
Organism: Neisseria mucosa FDAARGOS_260 (Prokaryotes > Bacteria > Betaproteobacteria > Neisseria)
Derived from the reference map by orthology, which does not show that the pathway is active here.
Class: Metabolism > Carbohydrate metabolism

[Reactions]
1D-myo-Inositol 3-phosphate => myo-Inositol. 1D-myo-Inositol 3-phosphate + H2O <=> myo-Inositol + Orthophosphate (R01187, EC 3.1.3.25). Catalysed by myo-inositol-1(or 4)-monophosphatase: A6J88_07290, A6J88_05550.
Inositol 1-phosphate => myo-Inositol. Inositol 1-phosphate + H2O <=> myo-Inositol + Orthophosphate (R01185, EC 3.1.3.25). Catalysed by myo-inositol-1(or 4)-monophosphatase: A6J88_07290, A6J88_05550.
Glycerone phosphate => D-Glyceraldehyde 3-phosphate. D-Glyceraldehyde 3-phosphate <=> Glycerone phosphate (R01015, EC 5.3.1.1). Catalysed by triosephosphate isomerase (TIM): A6J88_01850.
myo-Inositol 4-phosphate => myo-Inositol. myo-Inositol 4-phosphate + H2O <=> myo-Inositol + Orthophosphate (R01186, EC 3.1.3.25). Catalysed by myo-inositol-1(or 4)-monophosphatase: A6J88_07290, A6J88_05550.
